Regulon: Vradi11g01790 targets
Species: Vigna radiata
Database: PlantRegMap
Method: promoter motif matches that lie in conserved elements or pass the FunTFBS conservation filter

Targets with a functional binding site (FunTFBS) (70):
Vradi0023s00350, Vradi0083s00720, Vradi0083s00830, Vradi0129s00060, Vradi0146s00260, Vradi0158s00290, Vradi0185s00040, Vradi01g01920, Vradi01g02540, Vradi01g06540, Vradi01g06550, Vradi01g08830, Vradi01g09330, Vradi01g11090, Vradi0215s00310, Vradi0246s00240, Vradi02g00010, Vradi02g02330, Vradi02g04410, Vradi02g10970, Vradi0321s00090, Vradi0363s00020, Vradi0363s00180, Vradi0389s00010, Vradi03g00530,
Vradi03g03240, Vradi03g07440, Vradi0445s00020, Vradi04g04550, Vradi04g09850, Vradi04g10620, Vradi05g02140, Vradi05g16490, Vradi05g18490, Vradi05g21750, Vradi06g02300, Vradi06g02860, Vradi06g08200, Vradi06g14990, Vradi07g00530, Vradi07g00880, Vradi07g02770, Vradi07g07830, Vradi07g08350, Vradi07g10200, Vradi07g11810, Vradi07g19400, Vradi07g24970, Vradi07g25340, Vradi07g30050,
Vradi08g03230, Vradi08g07550, Vradi08g08590, Vradi08g12450, Vradi08g14200, Vradi08g16150, Vradi08g18650, Vradi08g20260, Vradi08g20800, Vradi09g00620, Vradi09g04970, Vradi10g05110, Vradi10g07790, Vradi10g07880, Vradi10g10680, Vradi10g13190, Vradi11g01590, Vradi11g03520, Vradi11g04620, Vradi11g06010

Targets with a motif in a conserved element (520):
Vradi0007s00870, Vradi0007s01120, Vradi0007s01390, Vradi0007s01490, Vradi0007s01660, Vradi0007s01710, Vradi0007s02090, Vradi0007s02240, Vradi0007s02550, Vradi0023s00320, Vradi0043s00220, Vradi0043s00470, Vradi0043s00800, Vradi0048s00720, Vradi0048s00890, Vradi0051s00130, Vradi0070s00110, Vradi0083s00410, Vradi0083s01110, Vradi0083s01200, Vradi0086s00100, Vradi0086s00180, Vradi0086s00190, Vradi0086s00350, Vradi0086s00440,
Vradi0086s00460, Vradi0095s00190, Vradi0108s00120, Vradi0108s00150, Vradi0111s00330, Vradi0122s00030, Vradi0129s00190, Vradi0129s00230, Vradi0129s00270, Vradi0133s00090, Vradi0134s00350, Vradi0137s00060, Vradi0147s00010, Vradi0149s00110, Vradi0149s00230, Vradi0153s00250, Vradi0153s00350, Vradi0153s00430, Vradi0154s00140, Vradi0154s00210, Vradi0154s00260, Vradi0158s00270, Vradi0158s00310, Vradi0158s00480, Vradi0160s00170,
Vradi0160s00270, Vradi0160s00330, Vradi0161s00510, Vradi0167s00240, Vradi0169s00280, Vradi0170s00040, Vradi0170s00050, Vradi0179s00350, Vradi0183s00310, Vradi0194s00280, Vradi0194s00310, Vradi0194s00340, Vradi0198s00060, Vradi01g00030, Vradi01g00040, Vradi01g00450, Vradi01g02670, Vradi01g02830, Vradi01g02870, Vradi01g03230, Vradi01g03440, Vradi01g03570, Vradi01g03720, Vradi01g04230, Vradi01g04560,
Vradi01g05450, Vradi01g05640, Vradi01g05960, Vradi01g06400, Vradi01g06970, Vradi01g07580, Vradi01g07750, Vradi01g08430, Vradi01g08440, Vradi01g09130, Vradi01g09460, Vradi01g09600, Vradi01g10480, Vradi01g10590, Vradi01g11020, Vradi01g11150, Vradi01g11730, Vradi01g11830, Vradi01g12230, Vradi01g12360, Vradi01g12720, Vradi01g12740, Vradi0201s00170, Vradi0223s00300, Vradi0227s00050,
Vradi0228s00070, Vradi0233s00090, Vradi0246s00010, Vradi0246s00230, Vradi0269s00030, Vradi0270s00060, Vradi0273s00180, Vradi0275s00110, Vradi0294s00020, Vradi02g00100, Vradi02g00120, Vradi02g00450, Vradi02g01230, Vradi02g01670, Vradi02g01690, Vradi02g01790, Vradi02g01880, Vradi02g01960, Vradi02g02090, Vradi02g02280, Vradi02g02580, Vradi02g02590, Vradi02g03210, Vradi02g03350, Vradi02g04290,
Vradi02g04950, Vradi02g04990, Vradi02g05840, Vradi02g06550, Vradi02g06880, Vradi02g06890, Vradi02g07260, Vradi02g07510, Vradi02g07560, Vradi02g07600, Vradi02g07790, Vradi02g08270, Vradi02g08620, Vradi02g08660, Vradi02g08710, Vradi02g09250, Vradi02g09630, Vradi02g09910, Vradi02g11380, Vradi02g11810, Vradi02g11970, Vradi02g12110, Vradi02g12180, Vradi02g12320, Vradi02g12380,
Vradi02g12650, Vradi02g12700, Vradi02g13250, Vradi02g13340, Vradi02g13720, Vradi02g13750, Vradi02g13800, Vradi02g14200, Vradi0303s00010, Vradi0320s00030, Vradi0361s00070, Vradi0377s00020, Vradi0380s00110, Vradi0390s00050, Vradi0393s00120, Vradi0394s00030, Vradi0394s00060, Vradi0399s00030, Vradi03g00950, Vradi03g02200, Vradi03g02530, Vradi03g02660, Vradi03g03560, Vradi03g04410, Vradi03g05070,
Vradi03g05500, Vradi03g06210, Vradi03g06270, Vradi03g06590, Vradi03g06730, Vradi03g07140, Vradi03g07590, Vradi03g07750, Vradi03g08680, Vradi03g09390, Vradi03g09550, Vradi0401s00010, Vradi0417s00080, Vradi0424s00010, Vradi0445s00010, Vradi0458s00020, Vradi0473s00030, Vradi0473s00050, Vradi04g00060, Vradi04g00430, Vradi04g00970, Vradi04g01240, Vradi04g01930, Vradi04g02030, Vradi04g02170,
Vradi04g02240, Vradi04g02690, Vradi04g03590, Vradi04g03840, Vradi04g04660, Vradi04g05140, Vradi04g05250, Vradi04g05570, Vradi04g06150, Vradi04g06330, Vradi04g06410, Vradi04g07690, Vradi04g07770, Vradi04g07820, Vradi04g08090, Vradi04g08740, Vradi04g09710, Vradi04g09720, Vradi04g11370, Vradi0535s00010, Vradi05g00110, Vradi05g00230, Vradi05g00370, Vradi05g00380, Vradi05g00540,
Vradi05g00880, Vradi05g00890, Vradi05g00990, Vradi05g01490, Vradi05g02040, Vradi05g02050, Vradi05g02760, Vradi05g03210, Vradi05g03450, Vradi05g03460, Vradi05g04160, Vradi05g04690, Vradi05g04740, Vradi05g04820, Vradi05g05180, Vradi05g05530, Vradi05g05910, Vradi05g06450, Vradi05g06640, Vradi05g06740, Vradi05g07040, Vradi05g07120, Vradi05g07750, Vradi05g08380, Vradi05g08500,
Vradi05g08740, Vradi05g08930, Vradi05g09140, Vradi05g09190, Vradi05g09550, Vradi05g10270, Vradi05g10490, Vradi05g10690, Vradi05g10720, Vradi05g11120, Vradi05g11180, Vradi05g11540, Vradi05g12120, Vradi05g12600, Vradi05g12650, Vradi05g12690, Vradi05g12860, Vradi05g13620, Vradi05g13790, Vradi05g14010, Vradi05g14350, Vradi05g14360, Vradi05g14380, Vradi05g15560, Vradi05g16240,
Vradi05g16680, Vradi05g16760, Vradi05g17330, Vradi05g17590, Vradi05g17670, Vradi05g18090, Vradi05g18420, Vradi05g19030, Vradi05g19430, Vradi05g19460, Vradi05g19960, Vradi05g20290, Vradi05g20480, Vradi05g20590, Vradi05g20640, Vradi05g21200, Vradi05g21220, Vradi05g22000, Vradi05g22010, Vradi05g23110, Vradi0604s00010, Vradi06g00080, Vradi06g00580, Vradi06g00620, Vradi06g00920,
Vradi06g01340, Vradi06g02840, Vradi06g04270, Vradi06g04420, Vradi06g05860, Vradi06g07860, Vradi06g08680, Vradi06g09680, Vradi06g09750, Vradi06g11060, Vradi06g11280, Vradi06g14870, Vradi06g14890, Vradi06g14900, Vradi06g15390, Vradi06g16030, Vradi06g16870, Vradi07g00230, Vradi07g00380, Vradi07g00680, Vradi07g01060, Vradi07g01100, Vradi07g01400, Vradi07g03150, Vradi07g03200,
Vradi07g03460, Vradi07g05110, Vradi07g06140, Vradi07g06620, Vradi07g06860, Vradi07g07410, Vradi07g07580, Vradi07g07880, Vradi07g08430, Vradi07g09750, Vradi07g09790, Vradi07g10240, Vradi07g10250, Vradi07g10420, Vradi07g10790, Vradi07g11410, Vradi07g12380, Vradi07g12590, Vradi07g13020, Vradi07g13170, Vradi07g13500, Vradi07g13910, Vradi07g13920, Vradi07g14110, Vradi07g14180,
Vradi07g15140, Vradi07g15820, Vradi07g16170, Vradi07g16450, Vradi07g16740, Vradi07g17060, Vradi07g17480, Vradi07g18250, Vradi07g18560, Vradi07g18610, Vradi07g18830, Vradi07g19010, Vradi07g19030, Vradi07g19490, Vradi07g19910, Vradi07g20280, Vradi07g20640, Vradi07g22160, Vradi07g22450, Vradi07g24400, Vradi07g25240, Vradi07g26050, Vradi07g26580, Vradi07g26740, Vradi07g26850,
Vradi07g27240, Vradi07g28000, Vradi07g28050, Vradi07g28220, Vradi07g28390, Vradi07g28470, Vradi07g28640, Vradi07g28690, Vradi07g28820, Vradi07g28900, Vradi07g29060, Vradi07g29890, Vradi07g30000, Vradi07g30040, Vradi08g00380, Vradi08g00420, Vradi08g01910, Vradi08g03050, Vradi08g03180, Vradi08g03720, Vradi08g03780, Vradi08g03800, Vradi08g05140, Vradi08g06010, Vradi08g07600,
Vradi08g07720, Vradi08g08610, Vradi08g09390, Vradi08g10860, Vradi08g11030, Vradi08g11580, Vradi08g12080, Vradi08g12840, Vradi08g15330, Vradi08g15890, Vradi08g16060, Vradi08g16240, Vradi08g17120, Vradi08g17310, Vradi08g17640, Vradi08g18010, Vradi08g18170, Vradi08g18200, Vradi08g18270, Vradi08g18810, Vradi08g19020, Vradi08g19300, Vradi08g20690, Vradi08g20960, Vradi08g21260,
Vradi08g21280, Vradi08g22060, Vradi08g22440, Vradi08g22800, Vradi09g00160, Vradi09g00930, Vradi09g00950, Vradi09g01690, Vradi09g02210, Vradi09g02240, Vradi09g02500, Vradi09g02580, Vradi09g04890, Vradi09g05080, Vradi09g05150, Vradi09g06200, Vradi09g06370, Vradi09g07000, Vradi09g07290, Vradi09g08830, Vradi09g09450, Vradi10g00080, Vradi10g01060, Vradi10g01280, Vradi10g01760,
Vradi10g02290, Vradi10g02440, Vradi10g02710, Vradi10g02990, Vradi10g03010, Vradi10g03160, Vradi10g03670, Vradi10g03690, Vradi10g04640, Vradi10g04840, Vradi10g05410, Vradi10g05470, Vradi10g05930, Vradi10g06220, Vradi10g06770, Vradi10g07240, Vradi10g07270, Vradi10g07980, Vradi10g08140, Vradi10g08550, Vradi10g08630, Vradi10g09110, Vradi10g09300, Vradi10g09360, Vradi10g09370,
Vradi10g09460, Vradi10g09920, Vradi10g10280, Vradi10g10320, Vradi10g10890, Vradi10g11210, Vradi10g11370, Vradi10g12000, Vradi10g12260, Vradi10g12940, Vradi10g13340, Vradi11g00830, Vradi11g01580, Vradi11g02610, Vradi11g02840, Vradi11g02950, Vradi11g03480, Vradi11g03670, Vradi11g03810, Vradi11g04590, Vradi11g04630, Vradi11g04640, Vradi11g04970, Vradi11g04990, Vradi11g05130,
Vradi11g05550, Vradi11g05560, Vradi11g05730, Vradi11g05760, Vradi11g06150, Vradi11g06230, Vradi11g06270, Vradi11g06520, Vradi11g07010, Vradi11g07380, Vradi11g07670, Vradi11g08040, Vradi11g08330, Vradi11g08350, Vradi11g08850, Vradi11g09130, Vradi11g10270, Vradi11g10320, Vradi11g10770, Vradi11g12770
